Organism: Beta vulgaris

Inferred computationally, by protein orthology, from the curated rice pathway; names of forms and residue numbers follow that pathway's proteins.

Steps, following the curated links (steps without a link are placed after those that make their inputs):

1. Branched-chain amino acid aminotransferase
Inputs: 2OG + L-Val
Outputs: KIV + L-Glu
Takes place in: cytosol
Catalyst: LOC104895858, branched-chain-amino-acid:2-oxoglutarate transaminase activity (EC 2.6.1.42)
Where:
  2OG = 2-oxoglutarate(2-)
  L-Val = L-valine zwitterion
  KIV = 3-methyl-2-oxobutanoate
  L-Glu = L-glutamate(1-)
Follows, from another pathway: dihydroxy-acid dehydratase
Leads to: step 2

2. 3-methyl-2-oxobutanoate hydroxymethyltransferase
Inputs: 5,10-methylene-THF + KIV + H2O
Outputs: 2-dehydropantoate + THF
Takes place in: cytosol
Catalyst: LOC104886945, 3-methyl-2-oxobutanoate hydroxymethyltransferase activity (EC 2.1.2.11)
Where:
  5,10-methylene-THF = (6R)-5,10-methylenetetrahydrofolic acid
  2-dehydropantoate = 2-dehydropantoic acid
  THF = (6S)-5,6,7,8-tetrahydrofolate(2-)

3. Pantoate--beta-alanine ligase
Inputs: L-pantoate + b-Ala + ATP
Outputs: PanK + PPi + AMP
Takes place in: cytosol
Catalyst: LOC104899439, pantoate-beta-alanine ligase activity (EC 6.3.2.1)
Where:
  L-pantoate = (R)-pantoate
  b-Ala = beta-alanine zwitterion
  PanK = (R)-pantothenate
Leads on, in another pathway, to: Pantothenate kinase

Participating genes (3): LOC104886945, LOC104895858, LOC104899439

Name of the pathway: Pantothenate biosynthesis I
Plant Reactome R-BVU-1119496; GO: pantothenate biosynthetic process (GO:0015940)

Parent pathway: Cofactor biosyntheses